Solute transport > carrier-mediated transport > CDF superfamily > CDF family
Zostera marina, MapMan bin assignment (PLAZA 5.0)

Identifier: 24.2.9.2
Parent bin: Solute transport > carrier-mediated transport > CDF superfamily
Child terms with annotated genes: Solute transport > carrier-mediated transport > CDF superfamily > CDF family > iron/zinc cation transporter (Fe/Zn-CDF) (1); Solute transport > carrier-mediated transport > CDF superfamily > CDF family > manganese cation transporter (Mn-CDF) (3); Solute transport > carrier-mediated transport > CDF superfamily > CDF family > zinc cation transporter (Zn-CDF) (4); Solute transport > carrier-mediated transport > CDF superfamily > CDF family > metal cation transporter (1)

Solute transport > carrier-mediated transport > CDF superfamily > CDF family > iron/zinc cation transporter (Fe/Zn-CDF) (1):
- Zosma01g39150

Solute transport > carrier-mediated transport > CDF superfamily > CDF family > manganese cation transporter (Mn-CDF) (3):
Zosma01g20960 Zosma02g21240 Zosma06g13340

Solute transport > carrier-mediated transport > CDF superfamily > CDF family > zinc cation transporter (Zn-CDF) (4):
Zosma01g24410, Zosma03g30100, Zosma05g23380, Zosma05g24200

Solute transport > carrier-mediated transport > CDF superfamily > CDF family > metal cation transporter (1):
- Zosma03g05900
